TCA cycle in Paenibacillus pinihumi DSM 23905 JCM 16419
Subsystem of EMBL GEMs Paenibacillus pinihumi DSM 23905 JCM 16419, a genome-scale metabolic model of Paenibacillus pinihumi DSM 23905 JCM 16419. It holds 3 reactions and 4 genes.
The model file names no subsystems; reactions are grouped by the subsystem or pathway that their identifiers have in BiGG, VMH, KEGG or MetaCyc, so a group may be only a fragment of its pathway.

1. 2-oxoglutarate synthase (rev) (OOR3r), EC 1.2.7.3
   2-Oxoglutarate + Coenzyme A + H+ + Oxidized ferredoxin -> CO2 + Succinyl-CoA + Reduced ferredoxin  (cytosol)
   Genes: WP_028560036.1 and WP_028560037.1

2. Pyruvate carboxylase (PC), EC 6.4.1.1
   ATP + Bicarbonate + Pyruvate -> ADP + H+ + Oxaloacetate + Phosphate  (cytosol)
   Genes: WP_028562778.1

3. Pyruvate dehydrogenase (dihydrolipoamide dehydrogenase) reversible (PDHcr), EC 1.8.1.4
   Nicotinamide adenine dinucleotide + Dihydrolipoamide -> H+ + Nicotinamide adenine dinucleotide - reduced + Lipoamide  (cytosol)
   Genes: WP_028561138.1